Two-component system - Spirosoma pollinicola
KEGG pathway spir02020
Organism: Spirosoma pollinicola (Prokaryotes > Bacteria > Bacteroidota > Spirosoma)
The steps and any description are KEGG's general ones. This genome's genes are matched to them by orthology.
Class: Environmental Information Processing > Signal transduction

Two-component signal transduction systems enable bacteria to sense, respond, and adapt to changes in their environment or in their intracellular state. Each two-component system consists of a sensor protein-histidine kinase (HK) and a response regulator (RR). In the prototypical two-component pathway, the sensor HK phosphorylates its own conserved His residue in response to a signal(s) in the environment. Subsequently, the phosphoryl group of HK is transferred onto a specific Asp residue on the RR. The activated RR can then effect changes in cellular physiology, often by regulating gene expression. Two-component pathways thus often enable cells to sense and respond to stimuli by inducing changes in transcription.

Interactions and regulation (reference wiring, genes placed by orthology)
* Key: -> activation, -| inhibition, => induced expression, =| repressed expression, --- binding, -+- dissociation, ..> indirect effect, -/- lost interaction, ... state change.
* Orthophosphate is linked to CWM47_10560 [phoR]/CWM47_33640 [phoR] (relation type not given)
* CWM47_10560 [phoR]/CWM47_33640 [phoR] -> CWM47_10565 [phoB1] (phosphorylation)
* CWM47_10565 [phoB1] => CWM47_01240 [ALP]; CWM47_16310 [phoD]/CWM47_32920 [phoD]
* Potassium cation -> CWM47_24955 [kdpD]

Genes
* CWM47_10560: two-component sensor histidine kinase [K07636; EC 2.7.13.3]
* CWM47_33640: two-component sensor histidine kinase [K07636; EC 2.7.13.3]
* CWM47_10565: DNA-binding response regulator [K07658]
* CWM47_01240: alkaline phosphatase [K01077; EC 3.1.3.1]
* CWM47_16310: alkaline phosphatase [K01113; EC 3.1.3.1]
* [EC:3.1.3.1]
* CWM47_32920: phosphodiesterase [K01113; EC 3.1.3.1]
* CWM47_11185: serine protease [K04771; EC 3.4.21.107]
* CWM47_03110: DNA-binding response regulator [K07665]
* CWM47_04620: DNA-binding response regulator [K07665]
* CWM47_08570: DNA-binding response regulator [K07665]
* CWM47_24955: histidine kinase [K07646; EC 2.7.13.3]
* CWM47_24925: potassium-transporting ATPase subunit KdpA [K01546]
* kdpB (CWM47_24940): K(+)-transporting ATPase subunit [K01547; EC 7.2.2.6]
* CWM47_24945: potassium-transporting ATPase subunit
